Cell wall organisation > pectin > homogalacturonan > modification and degradation
Asparagus officinalis, MapMan bin assignment (PLAZA 5.0)

Identifier: 21.3.1.2
Parent bin: Cell wall organisation > pectin > homogalacturonan
Child terms with annotated genes: Cell wall organisation > pectin > homogalacturonan > modification and degradation > pectin methylesterase (42)

Cell wall organisation > pectin > homogalacturonan > modification and degradation > pectin methylesterase (42):
- evm.TU.AsparagusV1_02.2159.V1.1
- evm.TU.AsparagusV1_05.175.V1.1
- evm.TU.AsparagusV1_08.3250.V1.1
- evm.TU.AsparagusV1_04.3518.V1.1
- evm.TU.AsparagusV1_04.343.V1.1
- evm.TU.AsparagusV1_05.792.V1.1
- evm.TU.AsparagusV1_08.254.V1.1
- evm.TU.AsparagusV1_03.1328.V1.1
- evm.TU.AsparagusV1_01.3616.V1.1
- evm.TU.AsparagusV1_05.176.V1.1
- evm.TU.AsparagusV1_07.1425.V1.1
- evm.TU.AsparagusV1_03.1377.V1.1
- evm.TU.AsparagusV1_08.2730.V1.1
- evm.TU.AsparagusV1_06.1527.V1.1
- evm.TU.AsparagusV1_03.1573.V1.1
- evm.TU.AsparagusV1_06.321.V1.1
- evm.TU.AsparagusV1_07.3552.V1.1
- evm.TU.AsparagusV1_03.1269.V1.1
- evm.TU.AsparagusV1_07.1265.V1.1
- evm.TU.AsparagusV1_05.790.V1.1
- evm.TU.AsparagusV1_07.1269.V1.1
- evm.TU.AsparagusV1_04.338.V1.1
- evm.TU.AsparagusV1_07.1895.V1.1
- evm.TU.AsparagusV1_01.727.V1.1
- evm.TU.AsparagusV1_09.1625.V1.1
- evm.TU.AsparagusV1_01.2645.V1.1
- evm.TU.AsparagusV1_05.1060.V1.1
- evm.TU.AsparagusV1_08.2522.V1.1
- evm.TU.AsparagusV1_03.2546.V1.1
- evm.TU.AsparagusV1_04.339.V1.1
- evm.TU.AsparagusV1_03.1379.V1.1
- evm.TU.AsparagusV1_Unassigned.573.V1.1
- evm.TU.AsparagusV1_01.292.V1.1
- evm.TU.AsparagusV1_Unassigned.562.V1.1
- evm.TU.AsparagusV1_06.328.V1.1
- evm.TU.AsparagusV1_08.2783.V1.1
- evm.TU.AsparagusV1_04.342.V1.1
- evm.TU.AsparagusV1_04.336.V1.1
- evm.TU.AsparagusV1_04.337.V1.1
- evm.TU.AsparagusV1_01.3639.V1.1
- evm.TU.AsparagusV1_05.1221.V1.1
- evm.TU.AsparagusV1_06.132.V1.1
